Pathway: Protein export - Leuconostoc carnosum
KEGG pathway lcn03060
Organism: Leuconostoc carnosum (Prokaryotes > Bacteria > Bacilli > Leuconostoc)
Projected from a reference pathway through KEGG orthologs, so not all of it need apply to this organism.
Class: Genetic Information Processing > Folding, sorting and degradation

The protein export is the active transport of proteins from the cytoplasm to the exterior of the cell, or to the periplasmic compartment in Gram-negative bacteria. The sec dependent pathway is the general protein export system that transports newly synthesized proteins into or across the cell membrane. The translocation channel is formed from a conserved trimeric membrane protein complex, called the Sec61/SecY complex. The twin-arginine translocation (Tat) pathway is another protein transport system that transports folded proteins in bacteria, archaea, and chloroplasts. Many Tat systems comprise three functionally different membrane proteins, TatA, TatB, and TatC, but TatA and TatE seem to have overlapping functions, with TatA having by far the more important role.

Genes
  secY (C270_00860): preprotein translocase subunit SecY [K03076]
  C270_01100: putative protein translocase [K03073]
  C270_05995: SecG [K03075]
  C270_06160: hypothetical protein [K03210]
  C270_06005: membrane protein OxaA [K03217]
  C270_07770: cell division protein [K03217]
  C270_00700: translocase [K03070; EC 7.4.2.8]
  C270_02205: signal recognition particle protein [K03106; EC 3.6.5.4]
  C270_02195: signal recognition particle-docking protein FtsY [K03110]
  C270_03445: Signal peptidase I [K03100; EC 3.4.21.89]
  C270_04430: Signal peptidase I [K03100; EC 3.4.21.89]
